Non-phosphorylated Entner-Doudoroff pathway in Viridibacillus JNUCC-6

Genome GCF_015159555.1 (Bacilli); 6 of 11 orthologous groups present.

- Gdh, Glucose 1-dehydrogenase (COG1063; EC 1.1.1.47): JNUCC6_RS01405 (WP_193739312.1, 364 aa), JNUCC6_RS05785 (WP_053415910.1, 349 aa), JNUCC6_RS16105 (WP_053418172.1, 339 aa), JNUCC6_RS16145 (WP_193738106.1, 336 aa)
- Gld, Glucose 1-dehydrogenase (COG2303; EC 1.1.5.9): JNUCC6_RS13080 (WP_193737686.1, 570 aa)
- Gnl, Gluconolactonase (COG3386; EC 3.1.1.17): JNUCC6_RS09315 (WP_193740657.1, 293 aa)
- GntF, Gluconate kinase (COG1070; EC 2.7.1.12): JNUCC6_RS08325 (WP_193740502.1, 477 aa), JNUCC6_RS09145 (WP_193740628.1, 483 aa)
- Gad, Gluconate dehydratase (COG4948; EC 4.2.1.39): JNUCC6_RS09300 (WP_053416547.1, 382 aa), JNUCC6_RS11520 (WP_193737474.1, 362 aa), JNUCC6_RS13045 (WP_193737682.1, 368 aa), JNUCC6_RS16595 (WP_193738184.1, 369 aa), JNUCC6_RS22140 (WP_227752020.1, 382 aa)
- GarK, Glycerate 2-kinase (COG1929; EC 2.7.1.165): JNUCC6_RS11370 (WP_193737452.1, 377 aa)
Not found in this genome: GntK (COG3265), CutA (COG1529), CutB (COG1319), CutC (COG2080), GckA (COG2379)
